A KEGG organism pathway
Organism: Streptomyces aureoverticillatus (Prokaryotes > Bacteria > Actinomycetota > Streptomyces)
Genes are placed on KEGG's reference pathway by orthology. The organism may not use every step.

Reaction sequence 1 (genes listed for only part of it):
(1) Sulfur-carrier protein => Adenylyl-[sulfur-carrier protein]. Reaction R07459. No gene is listed for this step.
(2) Adenylyl-[sulfur-carrier protein] => Thiocarboxy-[sulfur-carrier protein]. Reaction R07461. No gene is listed for this step.
(3) New starting compound: Glycine => Iminoglycine. Glycine + Oxygen <=> Iminoglycine + Hydrogen peroxide (R07463, EC 1.4.3.19). Catalysed by glycine oxidase: thiO (G3H79_27535).
(4) 1-Deoxy-D-xylulose 5-phosphate + Iminoglycine + Thiocarboxy-[sulfur-carrier protein] => 2-[(2R,5Z)-2-Carboxy-4-methylthiazol-5(2H)-ylidene]ethyl phosphate. 1-Deoxy-D-xylulose 5-phosphate + Iminoglycine + Thiocarboxy-[sulfur-carrier protein] <=> 2-[(2R,5Z)-2-Carboxy-4-methylthiazol-5(2H)-ylidene]ethyl phosphate + Sulfur-carrier protein + 2 H2O (R10247, EC 2.8.1.10). Catalysed by thiazole synthase: G3H79_27525.
(5) 2-[(2R,5Z)-2-Carboxy-4-methylthiazol-5(2H)-ylidene]ethyl phosphate => 2-(2-Carboxy-4-methylthiazol-5-yl)ethyl phosphate. Reaction R09977. No gene is listed for this step.
(6) New starting compound: Aminoimidazole ribotide => 4-Amino-2-methyl-5-(phosphooxymethyl)pyrimidine. Aminoimidazole ribotide + S-Adenosyl-L-methionine <=> 4-Amino-2-methyl-5-(phosphooxymethyl)pyrimidine + 5'-Deoxyadenosine + L-Methionine + Formate + CO (R03472, EC 4.1.99.17). Catalysed by phosphomethylpyrimidine synthase: thiC (G3H79_18545).
(7) 4-Amino-2-methyl-5-(phosphooxymethyl)pyrimidine => 4-Amino-5-hydroxymethyl-2-methylpyrimidine diphosphate. ATP + 4-Amino-2-methyl-5-(phosphooxymethyl)pyrimidine <=> ADP + 4-Amino-5-hydroxymethyl-2-methylpyrimidine diphosphate (R04509, EC 2.7.4.7). Catalysed by hydroxymethylpyrimidine/phosphomethylpyrimidine kinase: thiD (G3H79_09875).
(8) 4-Amino-5-hydroxymethyl-2-methylpyrimidine diphosphate + 2-(2-Carboxy-4-methylthiazol-5-yl)ethyl phosphate => Thiamin monophosphate. 4-Amino-5-hydroxymethyl-2-methylpyrimidine diphosphate + 2-(2-Carboxy-4-methylthiazol-5-yl)ethyl phosphate <=> Thiamin monophosphate + Diphosphate + CO2 (R10712, EC 2.5.1.3). Catalysed by thiamine-phosphate pyrophosphorylase: G3H79_27550.
(9) Thiamin monophosphate => Thiamin diphosphate. ATP + Thiamin monophosphate <=> ADP + Thiamin diphosphate (R00617, EC 2.7.4.16). Catalysed by thiamine-monophosphate kinase: G3H79_09880.

Reaction sequence 2 (genes listed for only part of it):
(1) 5-(2-Hydroxyethyl)-4-methylthiazole => 4-Methyl-5-(2-phosphooxyethyl)thiazole. Reaction R04448. No gene is listed for this step.
(2) New starting compound: 4-Amino-5-hydroxymethyl-2-methylpyrimidine => 4-Amino-2-methyl-5-(phosphooxymethyl)pyrimidine. ATP + 4-Amino-5-hydroxymethyl-2-methylpyrimidine <=> ADP + 4-Amino-2-methyl-5-(phosphooxymethyl)pyrimidine (R03471, EC 2.7.1.49). Catalysed by hydroxymethylpyrimidine/phosphomethylpyrimidine kinase: thiD.
(3) 4-Amino-2-methyl-5-(phosphooxymethyl)pyrimidine => 4-Amino-5-hydroxymethyl-2-methylpyrimidine diphosphate. Reaction R04509 (thiD), as in step 7 of reaction sequence 1.
(4) 4-Amino-5-hydroxymethyl-2-methylpyrimidine diphosphate + 4-Methyl-5-(2-phosphooxyethyl)thiazole => Thiamin monophosphate. 4-Amino-5-hydroxymethyl-2-methylpyrimidine diphosphate + 4-Methyl-5-(2-phosphooxyethyl)thiazole <=> Diphosphate + Thiamin monophosphate (R03223, EC 2.5.1.3). Catalysed by thiamine-phosphate pyrophosphorylase: G3H79_27550.

Further reactions:
* Thiamin monophosphate => Thiamine. Thiamin monophosphate + H2O <=> Thiamine + Orthophosphate (R02135, EC 3.1.3.100). Catalysed by ribosome biogenesis GTPase / thiamine phosphate phosphatase: rsgA (G3H79_07140), rsgA (G3H79_11790).
* Thiamin diphosphate => Thiamin monophosphate. Thiamin diphosphate + H2O <=> Thiamin monophosphate + Orthophosphate (R00615, EC 3.6.1.-). Catalysed by ribosome biogenesis GTPase / thiamine phosphate phosphatase: rsgA.
* Thiamin diphosphate => Thiamin triphosphate. Thiamin diphosphate + ADP <=> Thiamin triphosphate + AMP (R11319, EC 2.7.4.3). Catalysed by adenylate kinase: G3H79_14450.
* D-Glyceraldehyde 3-phosphate + Pyruvate => 1-Deoxy-D-xylulose 5-phosphate. Pyruvate + D-Glyceraldehyde 3-phosphate <=> 1-Deoxy-D-xylulose 5-phosphate + CO2 (R05636, EC 2.2.1.7). Catalysed by 1-deoxy-D-xylulose-5-phosphate synthase: dxs (G3H79_04575), dxs (G3H79_07845).
* [Enzyme]-cysteine + L-Cysteine => [Enzyme]-S-sulfanylcysteine. [Enzyme]-cysteine + L-Cysteine <=> [Enzyme]-S-sulfanylcysteine + L-Alanine (R07460, EC 2.8.1.7). Catalysed by cysteine desulfurase: G3H79_10370, G3H79_27275.

Name of this pathway: Thiamine metabolism - Streptomyces aureoverticillatus
KEGG pathway saov00730
Class: Metabolism > Metabolism of cofactors and vitamins
